External stimuli response > salinity > SOS (Salt Overly Sensitive) signalling pathway > SOS3-SOS2 signalling > calcium-dependent regulatory protein (SCaBP8/CBL10)
Digitaria exilis, MapMan bin assignment (PLAZA 5.0)

Identifier: 26.6.1.1.3
Parent bin: External stimuli response > salinity > SOS (Salt Overly Sensitive) signalling pathway > SOS3-SOS2 signalling

Genes assigned to this bin (3):
- Dexi5B01G0018400
- Dexi5A01G0018000
- Dexi5B01G0025170
